L-kynurenine degradation in Kutzneria kofuensis

Class: Amino-acid degradation. Proteins placed by automatic annotation (unreviewed entries).

Sub-pathway: L-alanine and anthranilate from L-kynurenine
Step 1 of 1: kynureninase (EC 3.7.1.3). Genes: kynU (BJ998_000313, A0A7W9NDC4)
  L-kynurenine + H2O = anthranilate + L-alanine + H(+) [RHEA:16813]
  3-hydroxy-L-kynurenine + H2O = 3-hydroxyanthranilate + L-alanine + H(+) [RHEA:25143]
